EMBL GEMs Bacillus campisalis SA2 6: Anaplerotic Reactions
Organism: Bacillus campisalis SA2 6
8 reactions and 9 genes.
The model file names no subsystems; reactions are grouped by the subsystem or pathway that their identifiers have in BiGG, VMH, KEGG or MetaCyc, so a group may be only a fragment of its pathway.

1. Isocitrate lyase (ICL), EC 4.1.3.1
   Isocitrate => Glyoxylate + Succinate  (cytosol)
   Genes: WP_046525783.1

2. Malate synthase (MALS), EC 2.3.3.9
   Acetyl-CoA + Glyoxylate + H2O => CoA + H+ + L-Malate  (cytosol)
   Genes: WP_046522309.1

3. Malic enzyme (NAD) (ME1), EC 1.1.1.39
   L-Malate + NAD+ => CO2 + NADH + Pyruvate  (cytosol)
   Genes: WP_046525104.1

4. Malic enzyme (NADP) (ME2), EC 1.1.1.40
   L-Malate + NADP+ => CO2 + NADPH + Pyruvate  (cytosol)
   Genes: WP_046523447.1 or WP_046525104.1

5. Inorganic diphosphatase (PPA), EC 3.6.1.1
   H2O + Diphosphate => H+ + 2 Phosphate  (cytosol)
   Genes: WP_046521875.1 or WP_046523453.1 or WP_046523458.1

6. Inorganic triphosphatase (PPA2), EC 3.6.1.25
   H2O + Inorganic triphosphate => H+ + Phosphate + Diphosphate  (cytosol)
   Genes: WP_046521875.1

7. Phosphoenolpyruvate carboxylase (PPC), EC 4.1.1.31
   CO2 + H2O + Phosphoenolpyruvate => H+ + Oxaloacetate + Phosphate  (cytosol)
   Genes: WP_046523239.1

8. Phosphoenolpyruvate carboxykinase (PPCK), EC 4.1.1.49
   ATP + Oxaloacetate => ADP + CO2 + Phosphoenolpyruvate  (cytosol)
   Genes: WP_046525888.1